Organism: Cyanidioschyzon merolae
Source: MapMan bin assignment (Mercator4 X4, Ensembl Plants 39)

Genes assigned to this bin (1):
- CYME_CME062C (probable cationic amino acid transporter ctrA)

MapMan bin: Solute transport > carrier-mediated transport > APC superfamily > APC family > cationic amino acid transporter (CAT-type)
Identifier: 24.2.3.5.2
Parent bin: Solute transport > carrier-mediated transport > APC superfamily > APC family
